FMN biosynthesis in Cuspidothrix issatschenkoi CHARLIE-1

Class: Cofactor biosynthesis. Proteins placed by automatic annotation (unreviewed entries).

Sub-pathway: FMN from riboflavin (ATP route)
Step 1 of 1: riboflavin kinase (EC 2.7.1.26); FAD synthase (EC 2.7.7.2). Genes: CUN59_18155 (A0A2S6CQF8)
  riboflavin + ATP = FMN + ADP + H(+) [RHEA:14357]
  FMN + ATP + H(+) = FAD + diphosphate [RHEA:17237]
